Chromatin organisation > post-translational histone modification > histone acetylation > NuA4 histone acetyltransferase complex > Piccolo module > component EAF6
Citrus clementina, MapMan bin assignment (PLAZA 5.0)

Identifier: 12.3.1.1.1.2
Parent bin: Chromatin organisation > post-translational histone modification > histone acetylation > NuA4 histone acetyltransferase complex > Piccolo module

Genes assigned to this bin (2):
- LOC18032605 (chromatin modification-related protein eaf6)
- LOC18046776 (chromatin modification-related protein MEAF6)
